ROS detoxification in Paraclostridium bifermentans MGYG HGUT 00024
Subsystem of AGORA2 Paraclostridium bifermentans MGYG HGUT 00024, a genome-scale metabolic model of Paraclostridium bifermentans MGYG HGUT 00024, version 2.01. It holds 3 reactions and 7 genes.
Reactions are grouped by the subsystem they have in other AGORA2 strains.

1. Superoxide Dismutase, EC 1.15.1.1
   2 H+ + 2 superoxide => Hydrogen peroxide + O2  (cytoplasm)
   Genes: Paraclostridium_bifermentans_MGYG_HGUT_00024__.RAST.CDS.716 or Paraclostridium_bifermentans_MGYG_HGUT_00024__.RAST.CDS.2930 or Paraclostridium_bifermentans_MGYG_HGUT_00024__.RAST.CDS.2464
   KEGG R00275; MetaNetX MNXR104498

2. hydrogen peroxide reductase (thioredoxin), EC 1.11.1.7
   Hydrogen peroxide + Reduced thioredoxin => 2 H2O + Oxidized thioredoxin  (cytoplasm)
   Genes: Paraclostridium_bifermentans_MGYG_HGUT_00024__.RAST.CDS.3056 or Paraclostridium_bifermentans_MGYG_HGUT_00024__.RAST.CDS.249 or Paraclostridium_bifermentans_MGYG_HGUT_00024__.RAST.CDS.503
   MetaNetX MNXR84323

3. Hydrogen-Peroxide:Hydrogen-Peroxide Oxidoreductase Ec:1.11.1.6
   2 Hydrogen peroxide => 2 H2O + O2  (cytoplasm)
   Genes: Paraclostridium_bifermentans_MGYG_HGUT_00024__.RAST.CDS.2460
   MetaNetX MNXR1045

Genes: Paraclostridium_bifermentans_MGYG_HGUT_00024__.RAST.CDS.716, Paraclostridium_bifermentans_MGYG_HGUT_00024__.RAST.CDS.2930, Paraclostridium_bifermentans_MGYG_HGUT_00024__.RAST.CDS.2464, Paraclostridium_bifermentans_MGYG_HGUT_00024__.RAST.CDS.3056, Paraclostridium_bifermentans_MGYG_HGUT_00024__.RAST.CDS.249, Paraclostridium_bifermentans_MGYG_HGUT_00024__.RAST.CDS.503, Paraclostridium_bifermentans_MGYG_HGUT_00024__.RAST.CDS.2460